Isopentenyl diphosphate biosynthesis via mevalonate pathway in Ignavigranum ruoffiae

Class: Isoprenoid biosynthesis. Proteins placed by automatic annotation (unreviewed entries).

Other members. Genes: SAMN04488558_1119 (A0A1H9G2I4), SAMN04488558_11111 (A0A1H9G2K8)
